One subsystem of ccrgem Chondrus 1.3, a genome-scale metabolic model of Chondrus crispus: 3 reactions.

reaction | equation | compartment | EC | gene rule | PMID
(2S)-alpha-Leucine 2,3-aminomutase | L-leucine <-> (3R)-β-leucine | cytosol | - | - | -
RXN-7690 | 2-oxoglutarate + (3R)-β-leucine -> L-glutamate + β-ketoisocaproate | cytosol | - | - | -
RXN-7691 | β-ketoisocaproate + H2O -> acetate + isobutanoate + H+ | cytosol | - | - | -

Subsystem: L-leucine degradation II